Organism: Oryza sativa ssp. indica
Source: MapMan bin assignment (PLAZA 5.0)

Genes assigned to this bin (5):
OsR498G0100423700.01, OsR498G0203854800.01, OsR498G0408258100.01, OsR498G0203859700.01, OsR498G0510945400.01

MapMan bin: Chromatin organisation > DNA methylation > ROS1-mediated DNA demethylation > methylcytosine-specific DNA glycosylase (ROS1)
Identifier: 12.5.3.1
Parent bin: Chromatin organisation > DNA methylation > ROS1-mediated DNA demethylation
